Roseitalea-porphyridii (paromita98/RECONSTRUCTION-OF-GENOME-SCALE-METABOLIC-MODEL): gamma-linolenate biosynthesis II (animals)
Organism: Roseitalea porphyridii
33 reactions.

reaction | equation | compartment | EC | gene rule | PMID
rxn00873_c0: Butanoate:CoA ligase (AMP-forming) | ATP + CoA + Butyrate -> PPi + H+ + AMP + Butyryl-CoA | cytosol | 6.2.1.3 | - | -
rxn00947_c0: Palmitate:CoA ligase (AMP-forming) | ATP + CoA + Palmitate -> PPi + H+ + AMP + Palmitoyl-CoA | cytosol | 6.2.1.3 | - | -
rxn05247_c0: FACOAL140(ISO) | ATP + CoA + fa1 -> PPi + AMP + fa1coa | cytosol | 6.2.1.3 | - | -
rxn05248_c0: FACOAL150(anteiso) | ATP + CoA + fa4 -> PPi + AMP + fa4coa | cytosol | 6.2.1.3 | - | -
rxn05249_c0: FACOAL150(ISO) | ATP + CoA + fa3 -> PPi + AMP + fa3coa | cytosol | 6.2.1.3 | - | -
rxn05250_c0: FACOAL160(ISO) | ATP + CoA + fa6 -> PPi + AMP + fa6coa | cytosol | 6.2.1.3 | - | -
rxn05251_c0: FACOAL170(anteiso) | ATP + CoA + fa12 -> PPi + AMP + fa12coa | cytosol | 6.2.1.3 | - | -
rxn05252_c0: FACOAL170(ISO) | ATP + CoA + fa11 -> PPi + AMP + fa11coa | cytosol | 6.2.1.3 | - | -
rxn05736_c0: acyl-coenzyme A ligase | ATP + CoA + Myristic acid -> PPi + H+ + AMP + Myristoyl-CoA | cytosol | 6.2.1.3 | - | -
rxn08448_c0: fatty-acid-CoA ligase (decanoate transport via vectoral Co-A coupling) | ATP [cytosol] + CoA [cytosol] + H+ [extracellular space] + Decanoate [extracellular space] -> PPi [cytosol] + 2 H+ [cytosol] + AMP [cytosol] + Decanoyl-CoA [cytosol] | several | 6.2.1.3 | - | -
rxn08449_c0: fatty-acid-CoA ligase (dodecanoate transport via vectoral Co-A coupling) | ATP [cytosol] + CoA [cytosol] + H+ [extracellular space] + ddca [extracellular space] -> PPi [cytosol] + 2 H+ [cytosol] + AMP [cytosol] + Lauroyl-CoA [cytosol] | several | 6.2.1.3 | - | -
rxn08450_c0: fatty-acid-CoA ligase (tetradecanoate transport via vectoral Co-A coupling) | ATP [cytosol] + CoA [cytosol] + H+ [extracellular space] + Myristic acid [extracellular space] -> PPi [cytosol] + 2 H+ [cytosol] + AMP [cytosol] + Myristoyl-CoA [cytosol] | several | 6.2.1.3 | - | -
rxn08451_c0: fatty-acid-CoA ligase (tetradecenoate transport via vectoral Co-A coupling) | ATP [cytosol] + CoA [cytosol] + H+ [extracellular space] + tetradecenoate [extracellular space] -> PPi [cytosol] + H+ [cytosol] + AMP [cytosol] + Tetradecenoyl-CoA [cytosol] | several | 6.2.1.3 | - | -
rxn08452_c0: fatty-acid-CoA ligase (hexadecanoate transport via vectoral Co-A coupling) | ATP [cytosol] + CoA [cytosol] + H+ [extracellular space] + Palmitate [extracellular space] -> PPi [cytosol] + 2 H+ [cytosol] + AMP [cytosol] + Palmitoyl-CoA [cytosol] | several | 6.2.1.3 | - | -
rxn08453_c0: fatty-acid-CoA ligase (hexadecenoate transport via vectoral Co-A coupling) | ATP [cytosol] + CoA [cytosol] + H+ [extracellular space] + hexadecenoate [extracellular space] -> PPi [cytosol] + H+ [cytosol] + AMP [cytosol] + Hexadecenoyl-CoA [cytosol] | several | 6.2.1.3 | - | -
rxn08454_c0: fatty-acid-CoA ligase (octadecanoate transport via vectoral Co-A coupling) | ATP [cytosol] + CoA [cytosol] + H+ [extracellular space] + ocdca [extracellular space] -> PPi [cytosol] + 2 H+ [cytosol] + AMP [cytosol] + strcoa [cytosol] | several | 6.2.1.3 | - | -
rxn08455_c0: fatty-acid-CoA ligase (octadecenoate transport via vectoral Co-A coupling) | ATP [cytosol] + CoA [cytosol] + H+ [extracellular space] + octadecenoate [extracellular space] -> PPi [cytosol] + H+ [cytosol] + AMP [cytosol] + Octadecenoyl-CoA [cytosol] | several | 6.2.1.3 | - | -
rxn08456_c0: fatty-acid-CoA ligase (hexanoate transport via vectoral Co-A coupling) | ATP [cytosol] + CoA [cytosol] + H+ [extracellular space] + Hexanoate [extracellular space] -> PPi [cytosol] + 2 H+ [cytosol] + AMP [cytosol] + Hexanoyl-CoA [cytosol] | several | 6.2.1.3 | - | -
rxn08457_c0: fatty-acid-CoA ligase (octanoate transport via vectoral Co-A coupling) | ATP [cytosol] + CoA [cytosol] + H+ [extracellular space] + octanoate [extracellular space] -> PPi [cytosol] + 2 H+ [cytosol] + AMP [cytosol] + Octanoyl-CoA [cytosol] | several | 6.2.1.3 | - | -
rxn09444_c0: octanoyl-CoA ligase | ATP + CoA + octanoate -> PPi + H+ + AMP + Octanoyl-CoA | cytosol | 6.2.1.3 | - | -
rxn09447_c0: fatty-acid--CoA ligase (octadecynoate) | ATP + CoA + octadecynoate -> PPi + AMP + Octadecynoyl-CoA | cytosol | 6.2.1.3 | - | -
rxn09449_c0: acyl-coenzyme A ligase | ATP + CoA + ocdca -> PPi + H+ + AMP + strcoa | cytosol | 6.2.1.3 | - | -
rxn09452_c0: acyl-coenzyme A ligase | ATP + CoA + ddca -> PPi + H+ + AMP + Lauroyl-CoA | cytosol | 6.2.1.3 | - | -
rxn09453_c0: fatty-acid--CoA ligase (decanoate), peroxisomal | ATP + CoA + Decanoate -> PPi + H+ + AMP + Decanoyl-CoA | cytosol | 6.2.1.3 | - | -
rxn10019_c0: fatty-acid--CoA ligase (Iso-C16:1) | ATP + CoA + Fatty acid (Iso-C16:1) <-> PPi + H+ + AMP + Iso-C16:1 CoA | cytosol | 6.2.1.3 | - | -
rxn10020_c0: fatty-acid--CoA ligase (anteiso-C17:1) | ATP + CoA + Fatty acid (Anteiso-C17:1) <-> PPi + H+ + AMP + Anteiso-C17:1 CoA | cytosol | 6.2.1.3 | - | -
rxn10021_c0: fatty-acid--CoA ligase (Iso-C17:1) | ATP + CoA + Fatty acid (Iso-C17:1) <-> PPi + H+ + AMP + Iso-C17:1 CoA | cytosol | 6.2.1.3 | - | -
rxn10404_c0: fatty-acid--CoA ligase (Iso-C14:0) | ATP + CoA + fa1 -> PPi + AMP + Iso-C14:0 CoA | cytosol | 6.2.1.3 | - | -
rxn10405_c0: fatty-acid--CoA ligase (anteiso-C15:0) | ATP + CoA + fa4 -> PPi + AMP + Anteiso-C15:0 CoA | cytosol | 6.2.1.3 | - | -
rxn10406_c0: fatty-acid--CoA ligase (Iso-C15:0) | ATP + CoA + fa3 -> PPi + AMP + Iso-C15:0 CoA | cytosol | 6.2.1.3 | - | -
rxn10407_c0: fatty-acid--CoA ligase (Iso-C16:0) | ATP + CoA + fa6 -> PPi + AMP + Iso-C16:0 CoA | cytosol | 6.2.1.3 | - | -
rxn10409_c0: fatty-acid--CoA ligase (Iso-C17:0) | ATP + CoA + fa11 -> PPi + AMP + Iso-C17:0 CoA | cytosol | 6.2.1.3 | - | -
rxn12282_c0: acyl coa transferase (c18:1(c9)) | ATP + CoA + Oleate -> PPi + H+ + AMP + cis-octadec-9-enoyl-coa | cytosol | 6.2.1.3 | - | -